Butanoate metabolism in unclassified Roseburia (metagenomic species pangenome msp_0805)
Subsystem of Gut microbiome atlas model msp_0805, a genome-scale metabolic model of unclassified Roseburia (metagenomic species pangenome msp_0805). It holds 5 reactions.
The model file names no subsystems; reactions are grouped by the subsystem or pathway that their identifiers have in BiGG, VMH, KEGG or MetaCyc, so a group may be only a fragment of its pathway.

1. 4-Hydroxybutanoate:NAD+ oxidoreductase, EC 1.1.1.61
   NADH + H+ + 4-Oxobutanoate => NAD + 4-Hydroxybutanoate  (cytosol)

2. acetyl-CoA: 4-hydroxybutanoate CoA transferase, EC 2.8.3.-
   Acetyl-CoA + 4-Hydroxybutanoate <=> Acetate + 4-Hydroxybutyryl-CoA  (cytosol)

3. 4-hydroxybutyryl-CoA dehydratase, EC 4.2.1.120
   4-Hydroxybutyryl-CoA <=> H2O + 3-Butenoyl-CoA  (cytosol)

4. Vinylacetyl-CoA delta3-delta2-isomerase, EC 5.3.3.3
   3-Butenoyl-CoA <=> Crotonyl-CoA  (cytosol)

5. ATP:butyrate 1-phosphotransferase, EC 2.7.2.7
   ADP + Butanoylphosphate => ATP + H+ + Butyrate  (cytosol)